# Pyrimidine metabolism - Methylococcus capsulatus
KEGG pathway mca00240
Organism: Methylococcus capsulatus (Prokaryotes > Bacteria > other Gammaproteobacteria > Methylococcus)
Genes are placed on KEGG's reference pathway by orthology. The organism may not use every step.
Class: Metabolism > Nucleotide metabolism

## Pyrimidine deoxyribonucleotide biosynthesis, UDP => dTTP (module M00938, complete in this genome)
1) UDP => dUDP. dUDP + Thioredoxin disulfide + H2O <=> Thioredoxin + UDP (R02018, EC 1.17.4.1). Catalysed by ribonucleoside-diphosphate reductase alpha chain: nrdA (MCA1634), MCA2543; ribonucleoside-diphosphate reductase beta chain: nrdB (MCA1637).
2) dUDP <=> dUTP. ATP + dUDP <=> ADP + dUTP (R02331, EC 2.7.4.6). Catalysed by nucleoside-diphosphate kinase: ndk (MCA2886).
3) dUTP => dUMP. dUTP + H2O <=> dUMP + Diphosphate (R02100, EC 3.6.1.23). Catalysed by dUTP diphosphatase: dut (MCA2783).
4) dUMP => dTMP. dUMP + 5,10-Methylenetetrahydrofolate <=> Dihydrofolate + dTMP (R02101, EC 2.1.1.45). Catalysed by thymidylate synthase: thyA (MCA2728).
5) dTMP => dTDP. ATP + dTMP <=> ADP + dTDP (R02094, EC 2.7.4.9). Catalysed by dTMP kinase: tmk (MCA1996).
6) dTDP <=> dTTP. ATP + dTDP <=> ADP + dTTP (R02093, EC 2.7.4.6). Catalysed by nucleoside-diphosphate kinase: ndk.

## Pyrimidine ribonucleotide biosynthesis, UMP => UDP/UTP,CDP/CTP (module M00052, complete in this genome)
1) UMP <=> UDP. ATP + UMP <=> ADP + UDP (R00158, EC 2.7.4.22). Catalysed by uridylate kinase: pyrH (MCA0569).
2) UDP <=> UTP. ATP + UDP <=> ADP + UTP (R00156, EC 2.7.4.6). Catalysed by nucleoside-diphosphate kinase: ndk.
3) UTP => CTP. ATP + UTP + Ammonia <=> ADP + Orthophosphate + CTP (R00571, EC 6.3.4.2). Catalysed by CTP synthase: pyrG (MCA2513). Alternatively: ATP + UTP + L-Glutamine + H2O <=> ADP + Orthophosphate + CTP + L-Glutamate (R00573, EC 6.3.4.2). Catalysed by CTP synthase: pyrG.
4) CTP <=> CDP. ATP + CDP <=> ADP + CTP (R00570, EC 2.7.4.6). Catalysed by nucleoside-diphosphate kinase: ndk.

## Deoxyribonucleotide biosynthesis, ADP/GDP/CDP/UDP => dATP/dGTP/dCTP/dUTP (module M00053, complete in this genome)
1) ADP => dADP. dADP + Thioredoxin disulfide + H2O <=> Thioredoxin + ADP (R02017, EC 1.17.4.1). Catalysed by ribonucleoside-diphosphate reductase alpha chain: nrdA, MCA2543; ribonucleoside-diphosphate reductase beta chain: nrdB.
2) dADP => dATP. ATP + dADP <=> ADP + dATP (R01137, EC 2.7.4.6). Catalysed by nucleoside-diphosphate kinase: ndk.
3) New starting compound: GDP => dGDP. dGDP + Thioredoxin disulfide + H2O <=> GDP + Thioredoxin (R02019, EC 1.17.4.1). Catalysed by ribonucleoside-diphosphate reductase alpha chain: nrdA, MCA2543; ribonucleoside-diphosphate reductase beta chain: nrdB.
4) dGDP => dGTP. ATP + dGDP <=> ADP + dGTP (R01857, EC 2.7.4.6). Catalysed by nucleoside-diphosphate kinase: ndk.
5) New starting compound: CDP => dCDP. dCDP + Thioredoxin disulfide + H2O <=> Thioredoxin + CDP (R02024, EC 1.17.4.1). Catalysed by ribonucleoside-diphosphate reductase alpha chain: nrdA, MCA2543; ribonucleoside-diphosphate reductase beta chain: nrdB.
6) dCDP <=> dCTP. ATP + dCDP <=> ADP + dCTP (R02326, EC 2.7.4.6). Catalysed by nucleoside-diphosphate kinase: ndk.
7) New starting compound: UDP => dUDP. Reaction R02018 (nrdA, MCA2543, nrdB), as in step 1 of module M00938.
8) dUDP <=> dUTP. Reaction R02331 (ndk), as in step 2 of module M00938.

## De novo pyrimidine biosynthesis, glutamine (+ PRPP) => UMP (module M00051, partly present)
1) L-Glutamine => Carbamoyl phosphate. 2 ATP + L-Glutamine + HCO3- + H2O <=> 2 ADP + Orthophosphate + L-Glutamate + Carbamoyl phosphate (R00575, EC 6.3.5.5). Catalysed by carbamoyl-phosphate synthase large subunit: carB (MCA1852); carbamoyl-phosphate synthase small subunit: carA (MCA1853).
2) Carbamoyl phosphate => N-Carbamoyl-L-aspartate. Carbamoyl phosphate + L-Aspartate <=> Orthophosphate + N-Carbamoyl-L-aspartate (R01397, EC 2.1.3.2). Catalysed by aspartate carbamoyltransferase catalytic subunit: pyrB (MCA2333).
3) N-Carbamoyl-L-aspartate <=> (S)-Dihydroorotate. (S)-Dihydroorotate + H2O <=> N-Carbamoyl-L-aspartate (R01993, EC 3.5.2.3). Catalysed by dihydroorotase: MCA2332, pyrC (MCA2075).
4) (S)-Dihydroorotate <=> Orotate. (S)-Dihydroorotate + Fumarate <=> Orotate + Succinate (R01867, EC 1.3.98.1). Catalysed by dihydroorotate dehydrogenase (fumarate): MCA0768. Alternatively: (S)-Dihydroorotate + Quinone <=> Orotate + Hydroquinone (R01868, EC 1.3.5.2). Catalysed by dihydroorotate dehydrogenase: pyrD (MCA1242).
5) Orotate + 5-Phospho-alpha-D-ribose 1-diphosphate <=> Orotidine 5'-phosphate. Orotidine 5'-phosphate + Diphosphate <=> Orotate + 5-Phospho-alpha-D-ribose 1-diphosphate (R01870, EC 2.4.2.10). Catalysed by orotate phosphoribosyltransferase: pyrE (MCA2740).
6) Orotidine 5'-phosphate => UMP. Orotidine 5'-phosphate <=> UMP + CO2 (R00965, EC 4.1.1.23). Catalysed by orotidine-5'-phosphate decarboxylase: pyrF (MCA1094).

## Further reactions
Uracil => UMP. UMP + Diphosphate <=> Uracil + 5-Phospho-alpha-D-ribose 1-diphosphate (R00966, EC 2.4.2.9). Catalysed by pyrimidine operon attenuation protein / uracil phosphoribosyltransferase: MCA2334.
UMP => Uridine. UMP + H2O <=> Uridine + Orthophosphate (R00963, EC 3.1.3.5). Catalysed by 5'-nucleotidase: MCA0448, MCA1322; 5'/3'-nucleotidase: surE (MCA2418).
UMP => Uracil. UMP + H2O <=> Uracil + D-Ribose 5-phosphate (R12955, EC 3.2.2.10). Catalysed by pyrimidine/purine-5'-nucleotide nucleosidase: MCA3091.
Uridine <=> Uracil. Uridine + Orthophosphate <=> Uracil + alpha-D-Ribose 1-phosphate (R01876, EC 2.4.2.2). Catalysed by purine/pyrimidine-nucleoside phosphorylase: MCA1207.
dUMP => dUDP. ATP + dUMP <=> ADP + dUDP (R02098, EC 2.7.4.9). Catalysed by dTMP kinase: tmk.
dUMP => Deoxyuridine. dUMP + H2O <=> Deoxyuridine + Orthophosphate (R02102, EC 3.1.3.5, 3.1.3.89). Catalysed by 5'-nucleotidase: MCA0448, MCA1322; 5'/3'-nucleotidase: surE; 5'-deoxynucleotidase: MCA0827.
Deoxyuridine <=> Uracil. Deoxyuridine + Orthophosphate <=> Uracil + 2-Deoxy-D-ribose 1-phosphate (R02484, EC 2.4.2.4). Catalysed by thymidine phosphorylase: MCA1717.
dTMP => Thymidine. dTMP + H2O <=> Thymidine + Orthophosphate (R01569, EC 3.1.3.5, 3.1.3.89). Catalysed by 5'-nucleotidase: MCA0448, MCA1322; 5'/3'-nucleotidase: surE; 5'-deoxynucleotidase: MCA0827.
dTMP => Thymine. dTMP + H2O <=> Thymine + 2-Deoxy-D-ribose 1-phosphate (R12956, EC 3.2.2.10). Catalysed by pyrimidine/purine-5'-nucleotide nucleosidase: MCA3091.
Thymidine <=> Thymine + 2-Deoxy-D-ribose 1-phosphate. Thymidine + Orthophosphate <=> Thymine + 2-Deoxy-D-ribose 1-phosphate (R01570, EC 2.4.2.2, 2.4.2.4). Catalysed by thymidine phosphorylase: MCA1717; purine/pyrimidine-nucleoside phosphorylase: MCA1207.
dTTP => dTMP. dTTP + H2O <=> dTMP + Diphosphate (R11323, EC 3.6.1.9, 3.6.1.-). Catalysed by nucleoside triphosphate diphosphatase: MCA0046; nucleoside triphosphate pyrophosphatase: maf-1 (MCA0378).
UTP => UMP. UTP + H2O <=> UMP + Diphosphate (R00662, EC 3.6.1.9, 3.6.1.-). Catalysed by nucleoside triphosphate diphosphatase: MCA0046; nucleoside triphosphate pyrophosphatase: maf-1.
CTP => CMP. CTP + H2O <=> CMP + Diphosphate (R00515, EC 3.6.1.9, 3.6.1.-). Catalysed by nucleoside triphosphate diphosphatase: MCA0046; nucleoside triphosphate pyrophosphatase: maf-1.
CMP => Cytosine. CMP + H2O <=> Cytosine + D-Ribose 5-phosphate (R00510, EC 3.2.2.10). Catalysed by pyrimidine/purine-5'-nucleotide nucleosidase: MCA3091.
Cytosine => Uracil. Cytosine + H2O <=> Uracil + Ammonia (R00974, EC 3.5.4.1). Catalysed by cytosine/creatinine deaminase: cdd (MCA1307).
Cytosine <=> Cytidine. Cytidine + Orthophosphate <=> Cytosine + alpha-D-Ribose 1-phosphate (R02296, EC 2.4.2.2). Catalysed by purine/pyrimidine-nucleoside phosphorylase: MCA1207.
CMP => Cytidine. CMP + H2O <=> Cytidine + Orthophosphate (R00511, EC 3.1.3.5). Catalysed by 5'-nucleotidase: MCA0448, MCA1322; 5'/3'-nucleotidase: surE.
CMP <=> CDP. ATP + CMP <=> ADP + CDP (R00512, EC 2.7.4.25). Catalysed by CMP/dCMP kinase: cmk (MCA1414).
dCMP => Deoxycytidine. dCMP + H2O <=> Deoxycytidine + Orthophosphate (R01664, EC 3.1.3.5, 3.1.3.89). Catalysed by 5'-nucleotidase: MCA0448, MCA1322; 5'/3'-nucleotidase: surE; 5'-deoxynucleotidase: MCA0827.
dCMP <=> dCDP. ATP + dCMP <=> ADP + dCDP (R01665, EC 2.7.4.25). Catalysed by CMP/dCMP kinase: cmk.
2'-Deoxy-5-hydroxymethylcytidine-5'-diphosphate => 2'-Deoxy-5-hydroxymethylcytidine-5'-triphosphate. 2'-Deoxy-5-hydroxymethylcytidine-5'-diphosphate + ATP <=> 2'-Deoxy-5-hydroxymethylcytidine-5'-triphosphate + ADP (R00139, EC 2.7.4.6). Catalysed by nucleoside-diphosphate kinase: ndk.
dCTP => dUTP. dCTP + H2O <=> dUTP + Ammonia (R02325, EC 3.5.4.13). Catalysed by dCTP deaminase: MCA0053.
5-Methylcytosine => Thymine. 5-Methylcytosine + H2O <=> Thymine + Ammonia (R01411, EC 3.5.4.1). Catalysed by cytosine/creatinine deaminase: cdd.
3'-UMP => Uridine. 3'-UMP + H2O <=> Uridine + Orthophosphate (R01877, EC 3.1.3.6). Catalysed by 5'/3'-nucleotidase: surE.
3'-CMP => Cytidine. 3'-CMP + H2O <=> Cytidine + Orthophosphate (R02370, EC 3.1.3.6). Catalysed by 5'/3'-nucleotidase: surE.

## Modules complete in this genome
Pyrimidine ribonucleotide biosynthesis, UMP => UDP/UTP,CDP/CTP (M00052)
Deoxyribonucleotide biosynthesis, ADP/GDP/CDP/UDP => dATP/dGTP/dCTP/dUTP (M00053)
Pyrimidine deoxyribonucleotide biosynthesis, UDP => dTTP (M00938)
